Organism: Cucumis sativus L.
Source: MapMan bin assignment (PLAZA 5.0)

Genes assigned to this bin (3):
- CsaV3_1G007570
- CsaV3_2G005020
- CsaV3_2G005010

MapMan bin: Protein homeostasis > proteolysis > protease inhibitor activities > Kunitz protease inhibitor
Identifier: 19.4.6.2
Parent bin: Protein homeostasis > proteolysis > protease inhibitor activities
